FMN biosynthesis in Pseudoalteromonas luteoviolacea DSM 6061

Class: Cofactor biosynthesis. Proteins placed by automatic annotation (unreviewed entries).

Sub-pathway: FMN from riboflavin (ATP route)
Step 1 of 1: riboflavin kinase (EC 2.7.1.26); FAD synthase (EC 2.7.7.2). Genes: N475_02470 (A0A166WNS9)
  riboflavin + ATP = FMN + ADP + H(+) [RHEA:14357]
  FMN + ATP + H(+) = FAD + diphosphate [RHEA:17237]
